2060066.9 (emmamglass/ProbioticsAndWomensHealth): genome-scale metabolic model of Chimaeribacter arupi
File 2060066.9.sbml in the GitHub repository emmamglass/ProbioticsAndWomensHealth.

The model has 1508 reactions, 1535 metabolites and 1576 genes. Metabolites by compartment: cytosol 1492, extracellular 43.
The model file names no subsystems; reactions are grouped by the subsystem or pathway that their identifiers have in BiGG, VMH, KEGG or MetaCyc, so a group may be only a fragment of its pathway.

Subsystems (reactions, genes):
- Reactions with no subsystem: 112, 201
- Purine metabolism: 98, 149
- Pyrimidine metabolism: 77, 80
- Exchange and demand reactions: 44, 0
- Arginine and proline metabolism: 43, 66
- Fatty acid biosynthesis: 41, 30
- Transport: 39, 0
- Glycine, serine and threonine metabolism: 36, 53
- Glycolysis / Gluconeogenesis: 35, 84
- Cysteine and methionine metabolism: 32, 45
- Ubiquinone and other terpenoid-quinone biosynthesis: 32, 44
- Porphyrin and chlorophyll metabolism: 29, 39
- Pentose and glucuronate interconversions: 28, 41
- Galactose metabolism: 27, 33
- Fructose and mannose metabolism: 27, 66
- Alanine, aspartate and glutamate metabolism: 25, 41
- Pentose phosphate pathway: 24, 61
- Amino sugar and nucleotide sugar metabolism: 22, 29
- Glycerophospholipid metabolism: 21, 19
- Phenylalanine, tyrosine and tryptophan biosynthesis: 21, 41
- Metabolism of xenobiotics by cytochrome P450: 21, 28
- Starch and sucrose metabolism: 20, 45
- Nicotinate and nicotinamide metabolism: 20, 36
- Lipopolysaccharide biosynthesis: 20, 26
- Pyruvate metabolism: 20, 39
- Phenylalanine metabolism: 19, 31
- Folate biosynthesis: 18, 21
- Benzoate degradation: 18, 33
- Fatty acid elongation: 18, 6
- Valine, leucine and isoleucine biosynthesis: 17, 14
- Valine, leucine and isoleucine degradation: 17, 19
- Vitamin B6 metabolism: 16, 16
- Glyoxylate and dicarboxylate metabolism: 16, 30
- Pantothenate and CoA biosynthesis: 15, 22
- Chlorocyclohexane and chlorobenzene degradation: 14, 11
- One carbon pool by folate: 14, 14
- Glutathione metabolism: 13, 16
- Citrate cycle (TCA cycle): 12, 22
- Histidine metabolism: 12, 15
- Terpenoid backbone biosynthesis: 12, 13
- Drug metabolism - other enzymes: 12, 13
- Inositol phosphate metabolism: 11, 22
- Methane metabolism: 11, 17
- Lysine biosynthesis: 11, 21
- Glycerolipid metabolism: 10, 16
- Ascorbate and aldarate metabolism: 10, 16
- Riboflavin metabolism: 10, 15
- Aminobenzoate degradation: 10, 16
- Fatty Acid Degradation: 10, 21
- Thiamine metabolism: 10, 10
- Fluorobenzoate degradation: 10, 6
- Selenocompound metabolism: 9, 31
- Sulfur metabolism: 9, 24
- beta-Alanine metabolism: 9, 13
- Propanoate metabolism: 9, 11
- Limonene and pinene degradation: 9, 15
- Tryptophan metabolism: 9, 18
- Steroid hormone biosynthesis: 9, 6
- Carotenoid biosynthesis: 8, 3
- Chloroalkane and chloroalkene degradation: 8, 18
- Biotin metabolism: 7, 12
- Streptomycin biosynthesis: 7, 28
- Nitrogen metabolism: 7, 14
- Xylene degradation: 7, 5
- Glucosinolate biosynthesis: 7, 2
- Butanoate metabolism: 6, 5
- Peptidoglycan biosynthesis: 6, 10
- Carbon fixation in photosynthetic organisms: 5, 13
- Tyrosine metabolism: 5, 16
- Toluene degradation: 5, 5
- Lysine degradation: 4, 7
- Drug metabolism - cytochrome P450: 4, 27
- D-Glutamine and D-glutamate metabolism: 4, 7
- Geraniol degradation: 4, 5
- Phenylpropanoid biosynthesis: 4, 7
- Sphingolipid metabolism: 3, 8
- Butirosin and neomycin biosynthesis: 3, 6
- Caprolactam degradation: 3, 12
- Nitrotoluene degradation: 3, 5
- Biosynthesis of unsaturated fatty acids: 3, 16
- Lipoic acid metabolism: 3, 4
- Monoterpenoid biosynthesis: 3, 1
- fatty acid beta-oxidation II (peroxisome): 3, 4
- Steroid degradation: 3, 3
- Arachidonic acid metabolism: 3, 3
- Cyanoamino acid metabolism: 3, 7
- Phosphonate and phosphinate metabolism: 3, 4
- Ether lipid metabolism: 3, 2
- Taurine and hypotaurine metabolism: 3, 4
- alpha-Linolenic acid metabolism: 3, 3
- Styrene degradation: 2, 7
- Naphthalene degradation: 2, 12
- molybdenum cofactor biosynthesis: 2, 8
- D-Alanine metabolism: 2, 7
- C5-Branched dibasic acid metabolism: 2, 3
- Primary bile acid biosynthesis: 2, 1
- Novobiocin biosynthesis: 2, 1
- enterobacterial common antigen biosynthesis: 1, 3
- Glycosphingolipid biosynthesis - ganglio series: 1, 3
- superpathway of seleno-compound metabolism: 1, 4
- glycerol degradation V: 1, 2
- Retinol metabolism: 1, 12
- cyanate degradation: 1, 8
- Biosynthesis of ansamycins: 1, 8
- Carbon fixation pathways in prokaryotes: 1, 2
- superpathway of (Kdo)2-lipid A biosynthesis: 1, 4
- lactose degradation II: 1, 2
- superpathway of cytosolic glycolysis (plants), pyruvate dehydrogenase and TCA cycle: 1, 4
- pyruvate fermentation to acetate and lactate I: 1, 4
- Biosynthesis of type II polyketide products: 1, 1
- citrate lyase activation: 1, 3
- beta-alanine biosynthesis II: 1, 2
- N-Glycan biosynthesis: 1, 2
- trehalose degradation I (low osmolarity): 1, 3
- Penicillin and cephalosporin biosynthesis: 1, 1
- unsaturated, even numbered fatty acid beta-oxidation: 1, 1
- L-idonate degradation: 1, 1
- ribose phosphorylation: 1, 1
- Kdo transfer to lipid IVA III (Chlamydia): 1, 3
- Ethylbenzene degradation: 1, 3
- Polyketide sugar unit biosynthesis: 1, 1
- Tetracycline biosynthesis: 1, 1
- Clavulanic acid biosynthesis: 1, 1
- iron reduction and absorption: 1, 0
- L-lysine biosynthesis I: 1, 0

Biomass reaction Biomass Reaction: 0.4 Protein biosynthesis + 0.15 RNA transcription + 0.05 DNA replication + 0.05 Lipid + 0.2 Cofactor Pool + 20 H2O + 20 ATP => Biomass + 20 ADP + 20 Phosphate